A KEGG organism pathway
Organism: Tenebrio molitor (yellow mealworm) (Eukaryotes > Animals > Insects > Coleoptera)
Projected from a reference pathway through KEGG orthologs, so not all of it need apply to this organism.
Only part of this genome's gene assignments is listed here.

[Reactions]
* Phosphatidylcholine => Linoleate. Phosphatidylcholine + H2O <=> 1-Acyl-sn-glycero-3-phosphocholine + Linoleate (R07064, EC 3.1.1.4). Catalysed by secretory phospholipase A2: 138130351, sPLA2A (138141465); phospholipase B1, membrane-associated: 138136015; calcium-independent phospholipase A2: iPLA2-VIA (138122428).

The pathway described above: Linoleic acid metabolism - Tenebrio molitor (yellow mealworm)
KEGG pathway tmol00591
Class: Metabolism > Lipid metabolism
